# Morganella morganii MM1680

Carbohydrate-active enzymes of this genome, by CAZy family (locus or protein name [GenBank protein]).
Taxonomy ID: 582
Lineage: cellular organisms; Bacteria; Pseudomonadati; Pseudomonadota; Gammaproteobacteria; Enterobacterales; Morganellaceae; Morganella
Glycoside Hydrolases (GH) in 24 proteins; GlycosylTransferases (GT) in 31 proteins; Carbohydrate Esterases (CE) in 3 proteins; Auxiliary Activitys (AA) in 1 proteins; Carbohydrate-Binding Modules (CBM) in 3 proteins

GH2
  WKR03_02570 (EbgA) [WYK41873.1]
GH3
  WKR03_09735 [WYK39617.1]
  WKR03_01215 (NagZ) [WYK41628.1]
GH23
  WKR03_00150 [WYK41422.1]
  WKR03_10235 (SltY) [WYK39704.1]
  WKR03_13045 (MltC) [WYK40222.1]
  WKR03_15390 (MltF) [WYK40649.1]
GH23+CBM50+CBM50
  WKR03_11985 (MltD) [WYK40031.1]
GH24
  WKR03_20550 [WYK43538.1]
  WKR03_00955 [WYK41580.1]
  WKR03_12080 [WYK40049.1]
  WKR03_01620 [WYK43288.1]
  WKR03_02075 [WYK41791.1]
  WKR03_16410 [WYK40840.1]
  WKR03_17485 [WYK41042.1]
GH73
  WKR03_15940 (FlgJ) [WYK40753.1]
GH102
  WKR03_10685 (MltA) [WYK39788.1]
GH103
  WKR03_17765 [WYK41094.1]
GHnc
  WKR03_05330 [WYK42389.1]
  WKR03_20220 [WYK43488.1]
  WKR03_19415 [WYK43370.1]
  WKR03_17320 [WYK41012.1]
  WKR03_12850 [WYK40184.1]
  WKR03_01250 (MltG) [WYK41635.1]
GT2
  WKR03_09265 [WYK43086.1]
  WKR03_00295 [WYK41451.1]
  WKR03_09090 [WYK43056.1]
  WKR03_16125 [WYK40789.1]
  WKR03_09285 [WYK43090.1]
  WKR03_00085 (ArnC) [WYK41410.1]
GT4
  WKR03_09075 [WYK43053.1]
  WKR03_09245 [WYK43082.1]
  WKR03_09250 [WYK43083.1]
GT9
  WKR03_16565 [WYK40868.1]
  WKR03_09255 (RfaQ) [WYK43084.1]
  WKR03_09230 (RfaF) [WYK43079.1]
  WKR03_09235 (RfaC) [WYK43080.1]
GT19
  WKR03_10850 (LpxB) [WYK39819.1]
GT25
  WKR03_04340 [WYK42202.1]
GT26
  WKR03_06720 (WecG) [WYK42641.1]
GT28
  WKR03_03010 (MurG) [WYK41952.1]
GT30
  WKR03_09260 (WaaA) [WYK43085.1]
GT51
  WKR03_04245 (PbpC) [WYK42183.1]
  WKR03_15535 (PbpC) [WYK40678.1]
  WKR03_11820 (MrcB) [WYK39999.1]
  WKR03_04385 (MtgA) [WYK42209.1]
  WKR03_07670 (MrcA) [WYK42809.1]
GT56
  WKR03_06730 [WYK42643.1]
GT83
  WKR03_00055 (ArnT) [WYK41405.1]
  WKR03_00070 (ArnT) [WYK41407.1]
GT101
  WKR03_09395 (fragment) [WYK43110.1]
GT119
  WKR03_13590 (MrdB) [WYK40317.1]
  WKR03_03015 (FtsW) [WYK41953.1]
GT120
  WKR03_06725 (WzyE) [WYK42642.1]
GT121
  WKR03_09280 [WYK43089.1]
CE9
  WKR03_13755 (NagA) [WYK40343.1]
  WKR03_03445 (NagA) [WYK42035.1]
CE11
  WKR03_02980 (LpxC) [WYK41946.1]
AA10
  WKR03_09665 [WYK39608.1]
CBM50
  WKR03_17390 (MepM) [WYK43262.1]
  WKR03_11010 (NlpD) [WYK39844.1]